Organism: Avicennia marina
Source: MapMan bin assignment (PLAZA 5.0)

Genes assigned to this bin (2):
- MSTRG.27859
- MSTRG.5211

MapMan bin: RNA processing > pre-mRNA splicing > spliceosome-associated non-snRNP MOS4-associated complex (MAC) > associated components > component MAC5
Identifier: 16.2.5.2.1
Parent bin: RNA processing > pre-mRNA splicing > spliceosome-associated non-snRNP MOS4-associated complex (MAC) > associated components
